Fatty acid degradation - Oxalobacter aliiformigenes
KEGG pathway oal00071
Organism: Oxalobacter aliiformigenes (Prokaryotes > Bacteria > Betaproteobacteria > Oxalobacter)
Projected from a reference pathway through KEGG orthologs, so not all of it need apply to this organism.
Class: Metabolism > Lipid metabolism

Reactions
* Primary alcohol <=> Aldehyde. Primary alcohol + NAD+ <=> Aldehyde + NADH + H+ (R00623, EC 1.1.1.1). Catalysed by alcohol dehydrogenase: NB647_06155.
* Aldehyde <=> Fatty acid. Aldehyde + NAD+ + H2O <=> Fatty acid + NADH + H+ (R00631, EC 1.2.1.3). Catalysed by aldehyde dehydrogenase (NAD+): NB647_09745.
